Phytohormone action > auxin > transport > polar auxin transport
Cardamine hirsuta, MapMan bin assignment (PLAZA 5.0)

Identifier: 11.2.4.1
Parent bin: Phytohormone action > auxin > transport
Child terms with annotated genes: Phytohormone action > auxin > transport > polar auxin transport > auxin transporter (PIN) (11); Phytohormone action > auxin > transport > polar auxin transport > regulatory kinase (PINOID) (2); Phytohormone action > auxin > transport > polar auxin transport > regulatory protein (BIG) (1)

Phytohormone action > auxin > transport > polar auxin transport > auxin transporter (PIN) (11):
- CARHR270850
- CARHR066610
- CARHR064210
- CARHR143940
- CARHR143930
- CARHR198220
- CARHR064200
- CARHR196700
- CARHR070590
- CARHR023460
- CARHR158700

Phytohormone action > auxin > transport > polar auxin transport > regulatory kinase (PINOID) (2):
- CARHR118780
- CARHR128750

Phytohormone action > auxin > transport > polar auxin transport > regulatory protein (BIG) (1):
CARHR076230
